Peptidoglycan recycling in Pseudomonas xionganensis

Class: Cell wall biogenesis. Proteins placed by automatic annotation (unreviewed entries).

Member: anhydro-N-acetylmuramic acid kinase (EC 2.7.1.170). Genes: anmK (GJV18_00015, A0A6I4KN43)
  1,6-anhydro-N-acetyl-beta-muramate + ATP + H2O = N-acetyl-D-muramate 6-phosphate + ADP + H(+) [RHEA:24952]
Member: UDP-N-acetylmuramate L-alanyl-gamma-D-glutamyl-meso-2,6-diaminoheptanedioate ligase (EC 6.3.2.45). Genes: mpl (GJV18_16180, A0A6I4KYP3)
  UDP-N-acetyl-alpha-D-muramate + L-alanyl-gamma-D-glutamyl-meso-2,6-diaminopimelate + ATP = UDP-N-acetyl-alpha-D-muramoyl-L-alanyl-gamma-D-glutamyl-meso-2,6-diaminopimelate + ADP + phosphate + H(+) [RHEA:29563]
Other members. Genes: nagZ (GJV18_12300, A0A6I4KTU6)
